Organism: Permianibacter aggregans. Proteins placed by automatic annotation (unreviewed entries).

Sub-pathway: D-glycero-alpha-D-manno-heptose 7-phosphate and D-glycero-beta-D-manno-heptose 7-phosphate from sedoheptulose 7-phosphate
Step 1 of 1: D-sedoheptulose-7-phosphate isomerase (EC 5.3.1.28). Genes: gmhA (EV696_10183, A0A4R6V4N3)
  2 D-sedoheptulose 7-phosphate = D-glycero-alpha-D-manno-heptose 7-phosphate + D-glycero-beta-D-manno-heptose 7-phosphate [RHEA:27489]

Pathway: D-glycero-D-manno-heptose 7-phosphate biosynthesis (carbohydrate biosynthesis) in Permianibacter aggregans.
